Ubiquinone biosynthesis in Bradyrhizobium pachyrhizi

Class: Cofactor biosynthesis. Proteins placed by automatic annotation (unreviewed entries).

Member: 4-hydroxybenzoate polyprenyltransferase (EC 2.5.1.39). Genes: ubiA (GPL21_26235, A0A844T0G6)
  all-trans-octaprenyl diphosphate + 4-hydroxybenzoate = 4-hydroxy-3-(all-trans-octaprenyl)benzoate + diphosphate [RHEA:27782]
Member: 2-methoxy-6-polyprenyl-1,4-benzoquinol methylase (EC 2.1.1.201); demethylmenaquinone methyltransferase (EC 2.1.1.163). Genes: ubiE (GPL21_09345, A0A844SMM2)
  a 2-methoxy-6-(all-trans-polyprenyl)benzene-1,4-diol + S-adenosyl-L-methionine = a 5-methoxy-2-methyl-3-(all-trans-polyprenyl)benzene-1,4-diol + S-adenosyl-L-homocysteine + H(+) [RHEA:28286]
  a 2-demethylmenaquinol + S-adenosyl-L-methionine = a menaquinol + S-adenosyl-L-homocysteine + H(+) [RHEA:42640]
Member: 3-demethylubiquinol 3-O-methyltransferase (EC 2.1.1.64); 2-polyprenyl-6-hydroxyphenol methylase (EC 2.1.1.222). Genes: ubiG (GPL21_26590, A0A844T1Y4)
  a 3-demethylubiquinol + S-adenosyl-L-methionine = a ubiquinol + S-adenosyl-L-homocysteine + H(+) [RHEA:44380]
  a 3-(all-trans-polyprenyl)benzene-1,2-diol + S-adenosyl-L-methionine = a 2-methoxy-6-(all-trans-polyprenyl)phenol + S-adenosyl-L-homocysteine + H(+) [RHEA:31411]
Other members. Genes: GPL21_10205 (A0A844SIP7), ubiB (GPL21_09350, A0A844SSC2), GPL21_30385 (A0A844SZ69)
